Pathway: FoxO signaling pathway - Acanthopagrus latus (yellowfin seabream)
KEGG pathway alat04068
Organism: Acanthopagrus latus (yellowfin seabream) (Eukaryotes > Animals > Fishes > other Teleostei)
Projected from a reference pathway through KEGG orthologs, so not all of it need apply to this organism.
Class: Environmental Information Processing > Signal transduction

Interactions and regulation (reference wiring, genes placed by orthology):
- tgfb1a group (tgfb1a, tgfb2, tgfb5, tgfb3, 119012715 [TGFB3]) activates tgfbr1b group (tgfbr1b, tgfbr2l, 119009115 [TGFBR1], 119006792 [TGFBR2], 119017058 [TGFBR2]).
- tgfbr1b group activates smad3b/119018224 [SMAD3].
- ADP activates stk11.
- stk11 activates prkaa2 group (prkaa2, prkaa1, prkab2, prkab1b, prkab1a, 119009130 [PRKAG]) and foxo1a group (foxo1a, foxo3a, foxo3b, foxo6b, foxo4, 119030820 [FOXO1], 119005424 [FOXO6]) by phosphorylation.
- prkaa2 group activates foxo1a group by phosphorylation.
- AMP activates stk11.
- smad4a group (smad4a, 119006144 [SMAD4], si:dkey-222b8.1, 119019615 [SMAD4]) activates smad3b/119018224 [SMAD3].
- mapk9 group (mapk9, mapk8b, mapk10, mapk8a) activates foxo1a group by phosphorylation.
- 119020560 [STK4] activates foxo1a group by phosphorylation.
- nlk2/nlk1 inhibits foxo1a group by phosphorylation.
- igf1/119022093 [IGF1] activates igf1ra/119017814 [IGF1R].
- igf1ra/119017814 [IGF1R] activates irs2b/si:ch73-335l21.1/si:ch211-284e13.4.
- irs2b/si:ch73-335l21.1/si:ch211-284e13.4 activates pik3cd group (pik3cd, pik3ca, pik3cb, pik3r2, pik3r3b, pik3r1, 119011374 [PIK3CA_B_D], 119027583 [PIK3CA_B_D], 119011069 [PIK3R1_2_3], 119019184 [PIK3R1_2_3], 119028110 [PIK3R1_2_3]).
- pik3cd group activates Phosphatidylinositol-3,4,5-trisphosphate.
- Phosphatidylinositol-3,4,5-trisphosphate activates pdpk1b.
- pdpk1b activates ikbkb/119010013 [IKBKA]/119033964 [IKBKA], akt1 group (akt1, akt3b, akt2, 119030830 [AKT], 119033152 [AKT]) and sgk2b group (sgk2b, sgk1, sgk2a, sgk3, si:ch211-195b13.1) by phosphorylation.
- sgk2b group inhibits foxo1a group by phosphorylation.
- akt1 group activates ikbkb/119010013 [IKBKA]/119033964 [IKBKA] by phosphorylation.
- akt1 group inhibits foxo1a group by phosphorylation.
- ikbkb/119010013 [IKBKA]/119033964 [IKBKA] inhibits foxo1a group by phosphorylation.
- ikbkb/119010013 [IKBKA]/119033964 [IKBKA] inhibits ptenb/ptena.
- ptenb/ptena inhibits Phosphatidylinositol-3,4,5-trisphosphate by dephosphorylation.
- 119007595 [INS] group (119007595 [INS], 119031601 [INS], 119031607 [INS], 119031608 [INS]) activates insra/insrb.
- insra/insrb activates irs2b/si:ch73-335l21.1/si:ch211-284e13.4.
- setd7 inhibits foxo1a group by methylation.
- L-Glutamate activates grm1a/grm1b.
- grm1a/grm1b binds homer2 and agap2/119020855 [AGAP2].
- homer2 indirectly activates pik3cd group.
- agap2/119020855 [AGAP2] indirectly activates pik3cd group.
- 119017429 [IL6] indirectly activates stat3.
- stat3 activates foxo1a group.
- il10/119021944 [IL10] indirectly activates stat3.
- csnk1e/119013940 [CSNK1E] activates foxo1a group by phosphorylation.
- mapk14b group (mapk14b, mapk14a, mapk13, mapk12a, mapk12b, mapk11, zgc:171775) activates foxo1a group by phosphorylation.
- cdk2 inhibits foxo1a group by phosphorylation.
- prmt1 activates foxo1a group by methylation.
- usp7 inhibits foxo1a group.
- foxo1a group induces expression of ccnb1 group (ccnb1, ccnp, ccnb3, 119017612 [CCNB2], 119017850 [CCNB2]), ccnd1 group (ccnd1, ccndx, ccnd2a, 119025008 [CCND1], 119032712 [CCND2]), ccng2/119019710 [CCNG2], cdkn2, cdkn2d, cdkn1a/cdkn1d, cdkn1bb/cdkn1ba, rbl2, plk1 group (plk1, plk2b, plk3, plk4), gadd45aa group (gadd45aa, gadd45ga, gadd45ab, gadd45gb.1, 119004824 [GADD45], 119028302 [GADD45], 119030106 [GADD45]), cd40lg/faslg, bcl2l11, tnfsf10/119004309 [TNFSF10], bcl6ab/bcl6aa, bnip4, atg12, gabarapl2 group (gabarapl2, gabarapa, zgc:92606, 119017806 [GABARAP]), cat, sod2, atm, pck2/pck1, g6pca.2 group (g6pca.2, g6pca.1, g6pc3, 119025707 [G6PC]), il7r, klf2b/119029255 [KLF2], s1pr1/s1pr4, rag1/rag2 and fbxo32/fbxo25.
- egf activates egfra/119008592 [EGFR].
- egfra/119008592 [EGFR] activates grb2b.
- grb2b activates sos2/119016759 [SOS].
- sos2/119016759 [SOS] activates kras/119024444 [HRAS]/zgc:55558.
- kras/119024444 [HRAS]/zgc:55558 activates braf/raf1a/araf.
- braf/raf1a/araf activates map2k1/map2k2b/map2k2a by phosphorylation.
- map2k1/map2k2b/map2k2a activates mapk3/mapk1 by phosphorylation.
- mapk3/mapk1 inhibits foxo1a group by phosphorylation.

Genes:
- 119011374: phosphatidylinositol 4,5-bisphosphate 3-kinase catalytic subunit alpha isoform [K00922; EC 2.7.1.153]
- pik3cd (119023218): phosphatidylinositol 4,5-bisphosphate 3-kinase catalytic subunit delta isoform isoform X1 [K00922; EC 2.7.1.153]
- 119027583: phosphatidylinositol 4,5-bisphosphate 3-kinase catalytic subunit alpha isoform-like [K00922; EC 2.7.1.153]
- pik3ca (119028004): phosphatidylinositol 4,5-bisphosphate 3-kinase catalytic subunit alpha isoform [K00922; EC 2.7.1.153]
- pik3cb (119033526): phosphatidylinositol 4,5-bisphosphate 3-kinase catalytic subunit beta isoform [K00922; EC 2.7.1.153]
- g6pca.2 (119009921): glucose-6-phosphatase [K01084; EC 3.1.3.9]
- g6pca.1 (119009922): glucose-6-phosphatase a, catalytic subunit, tandem duplicate 1 [K01084; EC 3.1.3.9]
- g6pc3 (119010176): glucose-6-phosphatase 3 [K01084; EC 3.1.3.9]
- 119025707: glucose-6-phosphatase 2-like [K01084; EC 3.1.3.9]
- ptenb (119010300): phosphatidylinositol 3,4,5-trisphosphate 3-phosphatase and dual-specificity protein phosphatase PTEN [K01110; EC 3.1.3.16, 3.1.3.48, 3.1.3.67]
- ptena (119033631): phosphatase and tensin homolog A isoform X1 [K01110; EC 3.1.3.16, 3.1.3.48, 3.1.3.67]
- pck2 (119009152): phosphoenolpyruvate carboxykinase [GTP], mitochondrial [K01596; EC 4.1.1.32]
- pck1 (119021905): phosphoenolpyruvate carboxykinase, cytosolic [GTP] [K01596; EC 4.1.1.32]
- cdk2 (119021737): cyclin-dependent kinase 2 [K02206; EC 2.7.11.22]
- 119011069: phosphatidylinositol 3-kinase regulatory subunit gamma-like isoform X1 [K02649]
- pik3r2 (119011087): phosphatidylinositol 3-kinase regulatory subunit beta [K02649]
- 119019184: phosphatidylinositol 3-kinase regulatory subunit alpha-like isoform X1 [K02649]
- 119028110: phosphatidylinositol 3-kinase regulatory subunit gamma-like isoform X1 [K02649]
- pik3r3b (119028425): phosphoinositide-3-kinase, regulatory subunit 3b (gamma) isoform X1 [K02649]
- pik3r1 (119029893): phosphatidylinositol 3-kinase regulatory subunit alpha isoform X1 [K02649]
- 119024444: GTPase HRas [K02833]
- sos2 (119004543): son of sevenless homolog 2 [K03099]
- 119016759: son of sevenless [K03099]
- cat (119024435): catalase isoform X1 [K03781; EC 1.11.1.6]
- skp2 (119029939): S-phase kinase-associated protein 2 isoform X1 [K03875]
- s1pr1 (119028916): sphingosine 1-phosphate receptor 1 [K04288]
- s1pr4 (119028147): sphingosine 1-phosphate receptor 4 [K04293]
- egf (119008156): pro-epidermal growth factor [K04357]
- 119008592: melanoma receptor tyrosine-protein kinase-like [K04361; EC 2.7.10.1]
- egfra (119010740): epidermal growth factor receptor isoform X1 [K04361; EC 2.7.10.1]
- grb2b (119013927): growth factor receptor-bound protein 2b isoform X1 [K04364]
- braf (119032901): serine/threonine-protein kinase B-raf isoform X1 [K04365; EC 2.7.11.1]
- raf1a (119022303): raf-1 proto-oncogene, serine/threonine kinase a isoform X1 [K04366; EC 2.7.11.1]
- map2k1 (119024934): dual specificity mitogen-activated protein kinase kinase 1 [K04368; EC 2.7.12.2]
- map2k2b (119011484): dual specificity mitogen-activated protein kinase kinase 2b isoform X1 [K04369; EC 2.7.12.2]
- map2k2a (119028360): dual specificity mitogen-activated protein kinase kinase 2a [K04369; EC 2.7.12.2]
- mapk3 (119014548): mitogen-activated protein kinase 3 [K04371; EC 2.7.11.24]
- mapk1 (119020112): mitogen-activated protein kinase 1 [K04371; EC 2.7.11.24]
- 119006792: TGF-beta receptor type-2-like [K04388; EC 2.7.11.30]
- 119017058: TGF-beta receptor type-2-like [K04388; EC 2.7.11.30]
- tgfbr2l (119025558): TGF-beta receptor type-2 [K04388; EC 2.7.11.30]
- cd40lg (119007260): CD40 ligand [K04389]
- faslg (119029123): tumor necrosis factor ligand superfamily member 6 [K04389]
- 119004824: growth arrest and DNA damage-inducible protein GADD45 beta-like [K04402]
- gadd45aa (119011852): growth arrest and DNA-damage-inducible, alpha, a isoform X1 [K04402]
- gadd45ga (119020292): growth arrest and DNA-damage-inducible, gamma a [K04402]
- 119028302: growth arrest and DNA damage-inducible protein GADD45 beta-like [K04402]
- gadd45ab (119029295): growth arrest and DNA-damage-inducible, alpha, b [K04402]
- gadd45gb.1 (119030068): growth arrest and DNA-damage-inducible, gamma b, tandem duplicate 1 [K04402]
- 119030106: growth arrest and DNA damage-inducible protein GADD45 gamma-like [K04402]
- 119020560: serine/threonine kinase 4 [K04411]
- mapk9 (119007321): mitogen-activated protein kinase 9 isoform X1 [K04440; EC 2.7.11.24]
- mapk8b (119009619): mitogen-activated protein kinase 8 isoform X1 [K04440; EC 2.7.11.24]
- mapk10 (119030334): mitogen-activated protein kinase 10 isoform X1 [K04440; EC 2.7.11.24]
- mapk8a (119033738): mitogen-activated protein kinase 8 isoform X1 [K04440; EC 2.7.11.24]
- mapk14b (119021965): mitogen-activated protein kinase 14B isoform X1 [K04441; EC 2.7.11.24]
- mapk14a (119023050): mitogen-activated protein kinase 14A isoform X1 [K04441; EC 2.7.11.24]
- mapk13 (119023341): mitogen-activated protein kinase 13 [K04441; EC 2.7.11.24]
- zgc:171775 (119023513): STKc_p38 domain-containing protein isoform X1 [K04441; EC 2.7.11.24]
- mapk12a (119023727): mitogen-activated protein kinase 12 isoform X1 [K04441; EC 2.7.11.24]
- mapk12b (119032335): mitogen-activated protein kinase 12b isoform X1 [K04441; EC 2.7.11.24]
- mapk11 (119032659): mitogen-activated protein kinase 11 isoform X1 [K04441; EC 2.7.11.24]
- akt1 (119004679): RAC-alpha serine/threonine-protein kinase [K04456; EC 2.7.11.1]
- akt3b (119005804): RAC-gamma serine/threonine-protein kinase [K04456; EC 2.7.11.1]
- akt2 (119030658): RAC-beta serine/threonine-protein kinase [K04456; EC 2.7.11.1]
- 119030830: RAC-beta serine/threonine-protein kinase-like isoform X1 [K04456; EC 2.7.11.1]
- 119033152: RAC-gamma serine/threonine-protein kinase isoform X1 [K04456; EC 2.7.11.1]
- 119010013: inhibitor of nuclear factor kappa-B kinase subunit alpha-like isoform X1 [K04467; EC 2.7.11.10]
- 119033964: inhibitor of nuclear factor kappa-B kinase subunit alpha-like isoform X1 [K04467; EC 2.7.11.10]
- nlk2 (119005705): serine/threonine-protein kinase NLK [K04468; EC 2.7.11.24]
- nlk1 (119013554): nemo-like kinase, type 1 [K04468; EC 2.7.11.24]
- crebbpa (119007182): CREB-binding protein isoform X1 [K04498; EC 2.3.1.48]
- ep300a (119009531): histone acetyltransferase p300 isoform X1 [K04498; EC 2.3.1.48]
- ep300b (119013337): histone acetyltransferase p300 isoform X1 [K04498; EC 2.3.1.48]
- crebbpb (119014113): CREB binding protein b isoform X1 [K04498; EC 2.3.1.48]
- 119006144: mothers against decapentaplegic homolog 4 [K04501]
- si:dkey-222b8.1 (119017208): mothers against decapentaplegic homolog 4 isoform X1 [K04501]
- 119019615: mothers against decapentaplegic homolog 4 [K04501]
- smad4a (119029646): mothers against decapentaplegic homolog 4a [K04501]
- ccnd1 (119017665): G1/S-specific cyclin-D1 [K04503]
- 119025008: G1/S-specific cyclin-D1 [K04503]
- 119007595: insulin [K04526]
- 119031601: insulin [K04526]
- 119031607: insulin [K04526]
- 119031608: insulin [K04526]
- insra (119010790): insulin receptor a [K04527; EC 2.7.10.1]
- insrb (119029294): insulin receptor b [K04527; EC 2.7.10.1]
- sod2 (119012283): superoxide dismutase [Mn], mitochondrial [K04564; EC 1.15.1.1]
- grm1a (119012531): metabotropic glutamate receptor 1 isoform X1 [K04603]
- grm1b (119034234): metabotropic glutamate receptor 1b isoform X1 [K04603]
- tgfbr1b (119008855): TGF-beta receptor type-1b [K04674; EC 2.7.11.30]
- 119009115: TGF-beta receptor type-1-like [K04674; EC 2.7.11.30]
- cdkn2 (119021282): cyclin-dependent kinase 4 inhibitor B [K04685]
- stat3 (119013366): signal transducer and activator of transcription 3 isoform X1 [K04692]
- 119004309: tumor necrosis factor ligand superfamily member 10-like [K04721]
- tnfsf10 (119008473): tumor necrosis factor ligand superfamily member 10 [K04721]
- atm (119011683): serine-protein kinase ATM [K04728; EC 2.7.11.1]
- il7r (119029705): interleukin 7 receptor [K05072]
- 119017814: insulin-like growth factor 1 receptor isoform X1 [K05087; EC 2.7.10.1]
- igf1ra (119023710): insulin-like growth factor 1a receptor [K05087; EC 2.7.10.1]
- 119017429: interleukin-6 [K05405]
- il10 (119021277): interleukin 10 [K05443]
- 119021944: interleukin 10 [K05443]
- 119022093: insulin-like growth factor 1 [K05459]
- igf1 (119032208): insulin-like growth factor I [K05459]
- ccnb1 (119030467): G2/mitotic-specific cyclin-B1 [K05868]
- pdpk1b (119009774): 3-phosphoinositide-dependent protein kinase 1 isoform X1 [K06276; EC 2.7.11.1]
- cdkn2d (119025333): cyclin-dependent kinase 4 inhibitor D isoform X1 [K06623]
- cdkn1bb (119023781): cyclin-dependent kinase inhibitor 1Bb [K06624]
- cdkn1ba (119032317): cyclin-dependent kinase inhibitor 1Ba [K06624]
- cdkn1a (119021974): cyclin-dependent kinase inhibitor 1 isoform X1 [K06625]
- cdkn1d (119032388): cyclin-dependent kinase inhibitor 1D [K06625]
- plk1 (119027927): serine/threonine-protein kinase PLK1 isoform X1 [K06631; EC 2.7.11.21]
- mdm2 (119032385): E3 ubiquitin-protein ligase Mdm2 [K06643; EC 2.3.2.27]
- irs2b (119025684): insulin receptor substrate 2 [K07187]
- 119027789: MFS transporter, SP family, solute carrier family 2 (facilitated glucose transporter), member 4 [K07191]
- prkaa2 (119028669): 5'-AMP-activated protein kinase catalytic subunit alpha-2 isoform X1 [K07198; EC 2.7.11.31]
- prkaa1 (119030122): 5'-AMP-activated protein kinase catalytic subunit alpha-1 [K07198; EC 2.7.11.31]
- prkab2 (119011329): 5'-AMP-activated protein kinase, regulatory beta subunit [K07199]
- prkab1b (119020131): 5'-AMP-activated protein kinase, regulatory beta subunit [K07199]
- prkab1a (119030373): 5'-AMP-activated protein kinase, regulatory beta subunit [K07199]
- 119009130: 5'-AMP-activated protein kinase subunit gamma-2-like [K07200]
- foxo1a (119005869): forkhead box protein O1-A [K07201]
- 119030820: forkhead box protein O1-A-like [K07201]
- ikbkb (119019038): inhibitor of nuclear factor kappa-B kinase subunit beta [K07209; EC 2.7.11.10]
- stk11 (119011218): serine/threonine-protein kinase STK11 [K07298; EC 2.7.11.1]
- zgc:55558 (119014285): GTPase KRas [K07827]
- kras (119023707): GTPase KRas isoform X1 [K07827]
- atg12 (119006399): ubiquitin-like protein ATG12 [K08336]
- zgc:92606 (119006400): gamma-aminobutyric acid receptor-associated protein-like 1 [K08341]
- 119017806: gamma-aminobutyric acid receptor-associated protein-like 2 [K08341]
- gabarapl2 (119024929): gamma-aminobutyric acid receptor-associated protein-like 2 [K08341]
- gabarapa (119027794): GABA(A) receptor-associated protein a [K08341]
- araf (119019813): serine/threonine-protein kinase A-Raf [K08845; EC 2.7.11.1]
- plk2b (119020031): serine/threonine-protein kinase PLK2b [K08861; EC 2.7.11.21]
- plk3 (119010752): serine/threonine-protein kinase PLK3 [K08862; EC 2.7.11.21]
- plk4 (119004413): serine/threonine-protein kinase PLK4 isoform X1 [K08863; EC 2.7.11.21]
- csnk1e (119010427): casein kinase I [K08960; EC 2.7.11.1]
- 119013940: casein kinase I [K08960; EC 2.7.11.1]
- foxg1c (119009979): forkhead box protein G1c [K09385]
- 119033280: forkhead box protein G1-like [K09385]
- foxg1a (119034254): forkhead box protein G1 [K09385]
- foxo3a (119004995): forkhead box protein O3a [K09408]
- foxo3b (119012318): forkhead box protein O3B [K09408]
- foxo6b (119015140): forkhead box protein O6b [K09408]
- 119019710: cyclin-G2-like [K10146]
- ccng2 (119030152): cyclin-G2 [K10146]
- ccndx (119013794): cyclin Dx [K10151]
- ccnd2a (119023886): G1/S-specific cyclin-D2a [K10151]
- 119032712: G1/S-specific cyclin-D2 [K10151]
- fbxo32 (119006592): F-box only protein 32 [K10305]
- fbxo25 (119012528): F-box only protein 25 [K10305]
- rag1 (119023798): V(D)J recombination-activating protein 1 [K10628; EC 2.3.2.27]
- rag2 (119024490): recombination-activating protein 2 [K10988]
- sirt1 (119033184): NAD-dependent protein deacetylase sirtuin-1 [K11411; EC 2.3.1.286]
- setd7 (119008014): histone-lysine N-methyltransferase SETD7 isoform X1 [K11431; EC 2.1.1.364]
- prmt1 (119015528): protein arginine N-methyltransferase 1 isoform X1 [K11434; EC 2.1.1.319]
- usp7 (119014052): ubiquitin carboxyl-terminal hydrolase 7 isoform X1 [K11838; EC 3.4.19.12]
- foxo4 (119007341): forkhead box protein O6 [K12358]
- sgk2b (119005662): serine/threonine-protein kinase Sgk2b isoform X1 [K13302; EC 2.7.11.1]
- sgk1 (119012632): serine/threonine-protein kinase Sgk1 isoform X1 [K13302; EC 2.7.11.1]
- si:ch211-195b13.1 (119016743): STKc_SGK domain-containing protein isoform X1 [K13302; EC 2.7.11.1]
- sgk2a (119023161): serine/threonine-protein kinase Sgk2 isoform X1 [K13303; EC 2.7.11.1]
- sgk3 (119008875): serine/threonine-protein kinase Sgk3 [K13304; EC 2.7.11.1]
- tgfb1a (119009263): transforming growth factor, beta 1a isoform X1 [K13375]
- tgfb2 (119006720): transforming growth factor beta-2 proprotein [K13376]
- tgfb5 (119008099): transforming growth factor beta-2 proprotein [K13376]
- tgfb3 (119004341): transforming growth factor beta-3 proprotein [K13377]
- 119012715: transforming growth factor beta-3 [K13377]
- homer2 (119018100): homer protein homolog 2 isoform X1 [K15010]
- bnip4 (119033430): BCL2/adenovirus E1B 19 kDa protein-interacting protein 3 [K15464]
- bcl6ab (119011491): BCL6A transcription repressor b [K15618]
- bcl6aa (119029006): BCL6A transcription repressor a isoform X1 [K15618]
- si:ch73-335l21.1 (119027222): insulin receptor substrate 1 [K16172]
- si:ch211-284e13.4 (119031913): insulin receptor substrate 1 [K16172]
- rbl2 (119024274): retinoblastoma-like protein 2 isoform X1 [K16332]
- bcl2l11 (119033536): Bcl-2-like protein 11 [K16341]
- klf2b (119010866): Krueppel-like factor 2b [K17845]
- 119029255: Krueppel-like factor 2 [K17845]
- 119005424: forkhead box protein O3-like [K17847]
- 119020855: Arf-GAP with GTPase, ANK repeat and PH domain-containing protein 2 [K17848]
- agap2 (119023372): Arf-GAP with GTPase, ANK repeat and PH domain-containing protein 2 [K17848]
- 119017612: G2\/mitotic-specific cyclin-B2-like isoform X1 [K21770]
- 119017850: G2\/mitotic-specific cyclin-B2-like isoform X1 [K21770]
- ccnp (119032268): G2/mitotic-specific cyclin-B2 [K21770]
- ccnb3 (119026619): G2\/mitotic-specific cyclin-B3 isoform X1 [K21771]
- 119018224: mothers against decapentaplegic homolog 3 [K23605]
- smad3b (119024552): mothers against decapentaplegic homolog 3b [K23605]
